Regulon: Bv7_168260_jzca targets
Species: Beta vulgaris
Database: PlantRegMap
Method: promoter scan with the factor's binding motif, no further support

Genes with the motif in their promoter (250):
Bv4_084511z1031, Bv5_108140_tjch, Bv6_138961z1863, Bv5_108381z1416, Bv4_086881z1096, Bv6_138360_rrrh, Bv4_085740_dhhk, Bv3_056660_zdfx, Bv1_001260_iquc, Bv3_057210_exji, Bv5_108200_trsa, Bv9_215560_zqao, Bv2_036941z420, Bv5_116480_apqn, Bv_042381z8628, Bv6_152620_itfs, Bv4_077870_jeha, Bv9_216960_wegx, Bv4_093041z1173, Bv7_161111z2309, Bv9_225080_ssaz, Bv3_070590_tppt, Bv6_141250_hkmu, Bv8_198980_esye, Bv8_200410_usng,
Bv3_068090_nzrr, Bv7_156770_rgsj, Bv7_164011z2395, Bv8_186260_zefw, Bv7_173530_pcdi, Bv2_030780_kcxa, Bv5_115670_jkio, Bv_026871z2642, Bv2_030930_jgfu, Bv_013441z419, Bv8_182470_rroc, Bv1_011280_pxii, Bv6_127970_uxkw, Bv5_125410_knsa, Bv9_211270_fxis, Bv5_111840_kmcr, Bv_031231z3755, Bv8_188421z2832, Bv6_145850_tosf, Bv8_185111z2725, Bv1_000120_fdjg, Bv1_005350_tmun, Bv9_213291z3291, Bv_025630_qrri, Bv2_041211z568,
Bv7_168290_dfwo, Bv_037991z6213, Bv_018431z959, Bv9_202960_arht, Bv_039180_czaj, Bv5_101670_xpru, Bv4_081600_apqy, Bv_033151z4323, Bv_009990_ymnm, Bv5_121500_wgkd, Bv8_199660_nhpk, Bv5_126030_saqg, Bv8_194570_twcr, Bv1_019310_inyc, Bv5_119180_rhek, Bv7_173850_qioi, Bv_021511z1529, Bv5_116640_wfig, Bv3_067240_pzis, Bv2_028070_uprf, Bv7_172020_nuoh, Bv5_109500_srsf, Bv_040971z7660, Bv8_189340_keyu, Bv9_208321z3156,
Bv6_151650_xqiq, Bv_031841z3917, Bv5_116620_egnq, Bv_038611z6511, Bv6_127750_mknh, Bv_002071z66, Bv_032011z3953, Bv_013420_shis, Bv1_005000_xqfu, Bv7_159690_wwaz, Bv2_037040_ecax, Bv6_148040_jcpx, Bv_005621z170, Bv_039211z6768, Bv6_139040_psxp, Bv7_157180_ucdz, Bv4_086881z1094, Bv4_083220_jyko, Bv_037551z6016, Bv1_021880_jeoj, Bv6_130140_jdqp, Bv7_177381z2627, Bv7_173750_orec, Bv5_112840_uhoy, Bv3_068890_oryo,
Bv6_135590_xnqy, Bv5_099070_ynuy, Bv7_177381z2625, Bv1_004840_ckcj, Bv_016611z624, Bv1_010060_fckj, Bv4_086151z1073, Bv1_001820_ifrq, Bv3_067650_ithk, Bv3_059130_oxug, Bv4_096510_zyeg, Bv_009490_hueo, Bv8_201950_rakx, Bv8_190510_hnhm, Bv1_002890_zepi, Bv_032561z4123, Bv7_178570_rwjz, Bv2_039980_jfea, Bv9_222320_yqeq, Bv6_149020_tdds, Bv_006960_afpn, Bv9_214870_neae, Bv5_104900_ghsa, Bv1_008560_zkoj, Bv5_115460_irxd,
Bv6_142371z1967, Bv8_195380_eoud, Bv2_042130_yxqm, Bv5_105611z1361, Bv2_040330_ners, Bv8_201971z3007, Bv4_071410_jrds, Bv_039560_fwyf, Bv7_164311z2411, Bv6_149920_nznq, Bv8_183730_khaj, Bv_039131z6736, Bv_034081z4655, Bv3_053960_gwqm, Bv4_077320_fhcp, Bv_025111z2259, Bv5_105600_hjgh, Bv_012480_pxer, Bv7_162550_kofy, Bv9_205310_zyqz, Bv3_049540_tffq, Bv3_062970_usen, Bv7_175820_rsco, Bv1_016710_czng, Bv_039861z7095,
Bv5_126430_ujxr, Bv_041801z8149, Bv7_169650_xmjj, Bv3_048880_oeik, Bv6_144960_eptf, Bv6_151560_tgpf, Bv9_224160_zfsf, Bv8_193920_wipw, Bv5_101010_ourf, Bv7_174790_eqkf, Bv8_186650_iaui, Bv4_083750_cwjo, Bv9_218170_dnax, Bv4_086101z1072, Bv6_147460_qofw, Bv_034241z4720, Bv_007210_orig, Bv4_083160_sqec, Bv3_065470_yjpa, Bv5_106280_zmep, Bv1_004550_iyof, Bv5_121400_txsu, Bv4_092690_gfgf, Bv_005110_zhcu, Bv_019801z1276,
Bv7_167091z2538, Bv8_199730_swix, Bv4_080900_fedp, Bv_008671z267, Bv_012490_hrfm, Bv1_010920_pamq, Bv8_187990_zxui, Bv2_041550_xdhx, Bv3_058570_mnne, Bv6_134040_uaxm, Bv3_060030_ydrw, Bv_038441z6447, Bv5_109840_tuqj, Bv_038410_dmxk, Bv9_215930_gjzd, Bv2_036570_mwnn, Bv1_001040_xizw, Bv_029860_icop, Bv_036701z5636, Bv3_065380_unuw, Bv7_176730_nrmd, Bv5_121060_wnjc, Bv4_077010_eogr, Bv9_220810_gzwu, Bv_026871z2641,
Bv3_048440_nhfp, Bv4_072120_puin, Bv9_217221z3316, Bv4_093300_qxwj, Bv6_155410_icyz, Bv8_198250_iuuu, Bv2_028081z337, Bv2_047721z673, Bv_040491z7411, Bv4_084371z1024, Bv5_106250_gkpo, Bv9_221420_ohea, Bv_020401z1348, Bv8_201060_epwr, Bv5_123380_anse, Bv_013390_dkyh, Bv_025671z2361, Bv_026901z2649, Bv_037401z5949, Bv9_205410_fkcd, Bv_016970_ccqs, Bv_042161z8461, Bv8_185790_mjow, Bv7_176610_wytg, Bv3_050840_cfum,
Bv5_111500_qset, Bv_041521z7983, Bv7_167270_siem, Bv9_222601z3334, Bv7_167860_tkru, Bv_017681z823, Bv_009210_rtie, Bv6_141780_zqmu, Bv6_138511z1852, Bv1_020820_hfrm, Bv_037471z5994, Bv_033841z4580, Bv2_036740_hhax, Bv5_125251z1734, Bv_028241z2957, Bv8_192730_acrr, Bv4_075270_cixt, Bv_043071z9265, Bv1_016700_orqr, Bv5_108340_uoqe, Bv_016830_audr, Bv3_053830_xwqx, Bv_040491z7418, Bv4_081501z976, Bv9_205231z3053
